FMN biosynthesis in Allobosea lathyri

Class: Cofactor biosynthesis. Proteins placed by automatic annotation (unreviewed entries).

Sub-pathway: FMN from riboflavin (ATP route)
Step 1 of 1: riboflavin kinase (EC 2.7.1.26); FAD synthase (EC 2.7.7.2). Genes: SAMN04488115_101521 (A0A1H5T641)
  riboflavin + ATP = FMN + ADP + H(+) [RHEA:14357]
  FMN + ATP + H(+) = FAD + diphosphate [RHEA:17237]
